Pyruvate metabolism - Nonlabens dokdonensis
KEGG pathway ndo00620
Organism: Nonlabens dokdonensis (Prokaryotes > Bacteria > Bacteroidota > Nonlabens)
Derived from the reference map by orthology, which does not show that the pathway is active here.
Class: Metabolism > Carbohydrate metabolism

Pyruvate oxidation, pyruvate => acetyl-CoA (module M00307, complete in this genome)
1) Pyruvate + Thiamin diphosphate => 2-(alpha-Hydroxyethyl)thiamine diphosphate. Pyruvate + Thiamin diphosphate <=> 2-(alpha-Hydroxyethyl)thiamine diphosphate + CO2 (R00014, EC 1.2.4.1). Catalysed by pyruvate dehydrogenase E1 component subunit alpha: pdhA (DDD_2015); pyruvate dehydrogenase E1 component subunit beta: pdhB (DDD_1031).
2) 2-(alpha-Hydroxyethyl)thiamine diphosphate + Enzyme N6-(lipoyl)lysine <=> [Dihydrolipoyllysine-residue acetyltransferase] S-acetyldihydrolipoyllysine + Thiamin diphosphate (R03270, EC 1.2.4.1). Catalysed by pyruvate dehydrogenase E1 component subunit alpha: pdhA; pyruvate dehydrogenase E1 component subunit beta: pdhB.
3) [Dihydrolipoyllysine-residue acetyltransferase] S-acetyldihydrolipoyllysine <=> Acetyl-CoA + Enzyme N6-(dihydrolipoyl)lysine. Acetyl-CoA + Enzyme N6-(dihydrolipoyl)lysine <=> CoA + [Dihydrolipoyllysine-residue acetyltransferase] S-acetyldihydrolipoyllysine (R02569, EC 2.3.1.12). Catalysed by pyruvate dehydrogenase E2 component (dihydrolipoyllysine-residue acetyltransferase): DDD_2016.
Alternative to steps 1-3: Pyruvate => Acetyl-CoA. Pyruvate + CoA + NAD+ <=> Acetyl-CoA + CO2 + NADH + H+ (R00209, EC 1.2.1.104). Catalysed by pyruvate dehydrogenase E1 component subunit alpha: pdhA; pyruvate dehydrogenase E1 component subunit beta: pdhB; dihydrolipoyl dehydrogenase: lpdA2 (DDD_2157), lpd (DDD_3568); pyruvate dehydrogenase E2 component (dihydrolipoyllysine-residue acetyltransferase): DDD_2016.
4) Enzyme N6-(dihydrolipoyl)lysine <=> Enzyme N6-(lipoyl)lysine. Enzyme N6-(dihydrolipoyl)lysine + NAD+ <=> Enzyme N6-(lipoyl)lysine + NADH + H+ (R07618, EC 1.8.1.4). Catalysed by dihydrolipoyl dehydrogenase: lpdA2, lpd.

Phosphate acetyltransferase-acetate kinase pathway, acetyl-CoA => acetate (module M00579, complete in this genome)
1) Acetyl-CoA <=> Acetyl phosphate. Acetyl-CoA + Orthophosphate <=> CoA + Acetyl phosphate (R00230, EC 2.3.1.8). Catalysed by phosphate acetyltransferase: DDD_0136.
2) Acetyl phosphate <=> Acetate. ATP + Acetate <=> ADP + Acetyl phosphate (R00315, EC 2.7.2.1). Catalysed by acetate kinase: DDD_0137.

CAM (Crassulacean acid metabolism), dark (module M00168, complete in this genome)
1) Phosphoenolpyruvate + CO2 => Oxaloacetate. Orthophosphate + Oxaloacetate <=> H2O + Phosphoenolpyruvate + CO2 (R00345, EC 4.1.1.31). Catalysed by phosphoenolpyruvate carboxylase: ppc (DDD_3148).
2) Oxaloacetate <=> (S)-Malate. (S)-Malate + NAD+ <=> Oxaloacetate + NADH + H+ (R00342, EC 1.1.1.37). Catalysed by malate dehydrogenase: mdh (DDD_0422).

Further reactions
(S)-Malate <=> Pyruvate + CO2. (S)-Malate + NADP+ <=> Pyruvate + CO2 + NADPH + H+ (R00216, EC 1.1.1.40). Catalysed by malate dehydrogenase (oxaloacetate-decarboxylating)(NADP+): maeB (DDD_1077).
Pyruvate <=> Phosphoenolpyruvate. ATP + Pyruvate + H2O <=> AMP + Phosphoenolpyruvate + Orthophosphate (R00199, EC 2.7.9.2). Catalysed by pyruvate, water dikinase: ppsA-1 (DDD_1503).
Phosphoenolpyruvate => Pyruvate. ATP + Pyruvate <=> ADP + Phosphoenolpyruvate (R00200, EC 2.7.1.40). Catalysed by pyruvate kinase: pyk (DDD_1276).
Acetate <=> Acetyl adenylate. ATP + Acetate <=> Diphosphate + Acetyl adenylate (R00316, EC 6.2.1.1). Catalysed by acetyl-CoA synthetase: acsA (DDD_0481).
Acetyl adenylate <=> Acetyl-CoA. Acetyl adenylate + CoA <=> AMP + Acetyl-CoA (R00236, EC 6.2.1.1). Catalysed by acetyl-CoA synthetase: acsA.
Acetyl-CoA => Acetoacetyl-CoA. 2 Acetyl-CoA <=> CoA + Acetoacetyl-CoA (R00238, EC 2.3.1.9). Catalysed by acetyl-CoA C-acetyltransferase: atoB (DDD_2603).
Acetyl-CoA => Malonyl-CoA. ATP + Acetyl-CoA + HCO3- <=> ADP + Orthophosphate + Malonyl-CoA (R00742, EC 6.4.1.2). Catalysed by acetyl-CoA carboxylase, biotin carboxylase subunit: accC (DDD_1224); acetyl-CoA carboxylase carboxyl transferase subunit alpha: DDD_0214; acetyl-CoA carboxylase carboxyl transferase subunit beta: accD (DDD_1845); acetyl-CoA carboxylase biotin carboxyl carrier protein: DDD_1226.
Oxaloacetate <=> Phosphoenolpyruvate. ATP + Oxaloacetate <=> ADP + Phosphoenolpyruvate + CO2 (R00341, EC 4.1.1.49). Catalysed by phosphoenolpyruvate carboxykinase (ATP): pckA (DDD_1064).
Phosphoenolpyruvate => Pyruvate. Nucleoside triphosphate + Pyruvate <=> NDP + Phosphoenolpyruvate (R02320, EC 2.7.1.40). Catalysed by pyruvate kinase: pyk.
(S)-Malate <=> Fumarate. (S)-Malate <=> Fumarate + H2O (R01082, EC 4.2.1.2). Catalysed by fumarate hydratase, class II: fumC (DDD_3398).
Ethanol <=> Acetaldehyde. Ethanol + NADP+ <=> Acetaldehyde + NADPH + H+ (R00746, EC 1.1.1.2). Catalysed by alcohol dehydrogenase (NADP+): DDD_2147; alcohol dehydrogenase (NADP+): DDD_3221.
Acetaldehyde <=> Acetate. Acetaldehyde + NAD+ + H2O <=> Acetate + NADH + H+ (R00710, EC 1.2.1.3). Catalysed by aldehyde dehydrogenase (NAD+): DDD_2916.
Acetaldehyde <=> Acetate. Acetaldehyde + NADP+ + H2O <=> Acetate + NADPH + H+ (R00711, EC 1.2.1.-). Catalysed by aldehyde dehydrogenase: DDD_3172.
Ethanol <=> Acetaldehyde. Ethanol + NAD+ <=> Acetaldehyde + NADH + H+ (R00754, EC 1.1.1.1). Catalysed by alcohol dehydrogenase, propanol-preferring: DDD_3297.
(R)-S-Lactoylglutathione => (R)-Lactate. (R)-S-Lactoylglutathione + H2O <=> Glutathione + (R)-Lactate (R01736, EC 3.1.2.6). Catalysed by hydroxyacylglutathione hydrolase: DDD_0776, DDD_0305.

Compounds on the reference map, across all species
Pyruvate; Acetyl-CoA; Acetate; Oxaloacetate; Succinate; Formate; Thiamin diphosphate; Phosphoenolpyruvate; Malonyl-CoA; Acetaldehyde; Fumarate; (S)-Malate; (S)-Lactate; Acetyl phosphate; (R)-Lactate; Acetoacetyl-CoA; (S)-Lactaldehyde; Ethanol; Methylglyoxal; (R)-Lactaldehyde; (R)-2-Hydroxybutane-1,2,4-tricarboxylate; (R)-2-Ethylmalate; alpha-Isopropylmalate; Acetylenedicarboxylate; (R)-S-Lactoylglutathione; 2-Hydroxyethylenedicarboxylate; 2-(alpha-Hydroxyethyl)thiamine diphosphate; Acetyl adenylate; 2-Propylmalate; Enzyme N6-(lipoyl)lysine; Enzyme N6-(dihydrolipoyl)lysine; [Dihydrolipoyllysine-residue acetyltransferase] S-acetyldihydrolipoyllysine

Modules complete in this genome
Phosphate acetyltransferase-acetate kinase pathway, acetyl-CoA => acetate (M00579)
CAM (Crassulacean acid metabolism), dark (M00168)
Pyruvate oxidation, pyruvate => acetyl-CoA (M00307)

Related pathways
Glycolysis / Gluconeogenesis; Citrate cycle (TCA cycle); Fatty acid biosynthesis; Alanine, aspartate and glutamate metabolism; Glycine, serine and threonine metabolism; Valine, leucine and isoleucine biosynthesis; Lysine biosynthesis; Glyoxylate and dicarboxylate metabolism; Propanoate metabolism; Butanoate metabolism; Nicotinate and nicotinamide metabolism
